7,8-dihydroneopterin triphosphate biosynthesis in Candidatus Phycosocius bacilliformis

Class: Cofactor biosynthesis. Proteins placed by automatic annotation (unreviewed entries).

Sub-pathway: 7,8-dihydroneopterin triphosphate from GTP
Step 1 of 1: GTP cyclohydrolase I (EC 3.5.4.16). Genes: folE (PbB2_02424, A0A2P2ECE4)
  GTP + H2O = 7,8-dihydroneopterin 3'-triphosphate + formate + H(+) [RHEA:17473]
